A KEGG organism pathway
Organism: Sinomonas atrocyanea (Prokaryotes > Bacteria > Actinomycetota > Sinomonas)
Genes are placed on KEGG's reference pathway by orthology. The organism may not use every step.

## Reaction sequence 1
1. Acetyl-CoA <=> Acetyl phosphate. Acetyl-CoA + Orthophosphate <=> CoA + Acetyl phosphate (R00230, EC 2.3.1.8). Catalysed by phosphate acetyltransferase: SA2016_3194.
2. Acetyl phosphate <=> Acetate. ATP + Acetate <=> ADP + Acetyl phosphate (R00315, EC 2.7.2.1). Catalysed by acetate kinase: SA2016_3193.

## Reaction sequence 2 (genes listed for only part of it)
1. Acetyl-CoA => Pyruvate. Reaction R01196 or R10866. No gene is listed for this step.
2. Pyruvate => Phosphoenolpyruvate. ATP + Pyruvate + H2O <=> AMP + Phosphoenolpyruvate + Orthophosphate (R00199, EC 2.7.9.2). Catalysed by pyruvate, water dikinase: SA2016_0591, SA2016_3769, SA2016_3770, SA2016_3859, SA2016_3860.
3. Phosphoenolpyruvate => Oxaloacetate. Orthophosphate + Oxaloacetate <=> H2O + Phosphoenolpyruvate + CO2 (R00345, EC 4.1.1.31). Catalysed by phosphoenolpyruvate carboxylase: SA2016_0589.
* Alternative to steps 2-3: Pyruvate => Oxaloacetate. ATP + Pyruvate + HCO3- <=> ADP + Orthophosphate + Oxaloacetate (R00344, EC 6.4.1.1). Catalysed by pyruvate carboxylase: SA2016_1788.
4. Oxaloacetate => (S)-Malate. (S)-Malate + NAD+ <=> Oxaloacetate + NADH + H+ (R00342, EC 1.1.1.37). Catalysed by malate dehydrogenase: SA2016_2780.
5. (S)-Malate <=> Fumarate. (S)-Malate <=> Fumarate + H2O (R01082, EC 4.2.1.2). Catalysed by fumarate hydratase, class II: SA2016_1432.
6. Fumarate <=> Succinate. Quinone + Succinate <=> Hydroquinone + Fumarate (R02164, EC 1.3.5.1). Catalysed by succinate dehydrogenase flavoprotein subunit: SA2016_1381; succinate dehydrogenase iron-sulfur subunit: SA2016_1380; succinate dehydrogenase cytochrome b subunit: SA2016_1383; succinate dehydrogenase membrane anchor subunit: SA2016_1382.
7. Succinate => Succinyl-CoA. ATP + Succinate + CoA <=> ADP + Orthophosphate + Succinyl-CoA (R00405, EC 6.2.1.5). Catalysed by succinyl-CoA synthetase alpha subunit: SA2016_1112; succinyl-CoA synthetase beta subunit: SA2016_1111.
8. Succinyl-CoA => 2-Oxoglutarate. Reaction R01197. No gene is listed for this step.
9. 2-Oxoglutarate => Isocitrate. Isocitrate + NADP+ <=> 2-Oxoglutarate + CO2 + NADPH + H+ (R00267, EC 1.1.1.42). Catalysed by isocitrate dehydrogenase: SA2016_1353.
10. Isocitrate => cis-Aconitate. Isocitrate <=> cis-Aconitate + H2O (R01900, EC 4.2.1.3). Catalysed by aconitate hydratase A / 2-methylisocitrate dehydratase: SA2016_1878.
11. cis-Aconitate => Citrate. Citrate <=> cis-Aconitate + H2O (R01325, EC 4.2.1.3). Catalysed by aconitate hydratase A / 2-methylisocitrate dehydratase: SA2016_1878.
12. Citrate => (3S)-Citryl-CoA. Reaction R01322. No gene is listed for this step.
13. (3S)-Citryl-CoA => Oxaloacetate + Acetyl-CoA. Reaction R00354. No gene is listed for this step.

## Further reactions
* Acetyl-CoA => Malonyl-CoA. ATP + Acetyl-CoA + HCO3- <=> ADP + Orthophosphate + Malonyl-CoA (R00742, EC 6.4.1.2). Catalysed by acetyl-CoA carboxylase, biotin carboxylase subunit: SA2016_3766, SA2016_3983; acetyl-CoA carboxylase biotin carboxyl carrier protein: SA2016_3765, SA2016_3984.
* Acetoacetyl-CoA => Acetyl-CoA. 2 Acetyl-CoA <=> CoA + Acetoacetyl-CoA (R00238, EC 2.3.1.9). Catalysed by acetyl-CoA C-acetyltransferase: SA2016_1982, SA2016_2015, SA2016_2252, SA2016_3032, SA2016_3079, SA2016_3267.
* Formate + Tetrahydrofolate => 10-Formyltetrahydrofolate. Tetrahydrofolate + Formate + ATP <=> ADP + Orthophosphate + 10-Formyltetrahydrofolate (R00943, EC 6.3.4.3). Catalysed by formate--tetrahydrofolate ligase: SA2016_2814.
* 10-Formyltetrahydrofolate => 5,10-Methenyltetrahydrofolate. 5,10-Methenyltetrahydrofolate + H2O <=> 10-Formyltetrahydrofolate + H+ (R01655, EC 3.5.4.9). Catalysed by methylenetetrahydrofolate dehydrogenase (NADP+) / methenyltetrahydrofolate cyclohydrolase: SA2016_1367.
* 5,10-Methenyltetrahydrofolate => 5,10-Methylenetetrahydrofolate. 5,10-Methylenetetrahydrofolate + NADP+ <=> 5,10-Methenyltetrahydrofolate + NADPH (R01220, EC 1.5.1.5). Catalysed by methylenetetrahydrofolate dehydrogenase (NADP+) / methenyltetrahydrofolate cyclohydrolase: SA2016_1367.
* 5,10-Methylenetetrahydrofolate => 5-Methyltetrahydrofolate. 5-Methyltetrahydrofolate + NAD+ <=> 5,10-Methylenetetrahydrofolate + NADH + H+ (R07168, EC 1.5.1.54). Catalysed by methylenetetrahydrofolate reductase (NADH): SA2016_1321, SA2016_2298.
* Acetate => Acetyl-CoA. ATP + Acetate + CoA <=> AMP + Diphosphate + Acetyl-CoA (R00235, EC 6.2.1.1). Catalysed by acetyl-CoA synthetase: SA2016_0499, SA2016_0959, SA2016_2185, SA2016_2316, SA2016_3302, SA2016_3388.

The pathway described above: Carbon fixation pathways in prokaryotes - Sinomonas atrocyanea
KEGG pathway satk00720
Class: Metabolism > Energy metabolism

Carbon fixation is an important pathway for autotrophs living in various environments. Plants and cyanobacteria fix CO2 as organic compounds using solar energy mainly by the reductive pentose phosphate cycle (also called Calvin cycle, Calvin-Benson cycle, or Calvin-Benson-Bassham cycle). There are, at least, five additional carbon fixation pathways known to exist in autotrophic bacteria and archaea, which differ in reducing compounds, energy source, and oxygen sensitivity of enzymes. (i) The reductive citric acid cycle (Arnon-Buchanan cycle) is found in microaerophiles and anaerobes, such as green sulfur bacteria. In one complete turn of this cycle, four molecules of CO2 are fixed by the enzymes that are sensitive to oxygen, resulting in the production of one molecule of oxaloacetate, which is itself an intermediate of the cycle. (ii) The reductive acetyl-CoA pathway (Wood-Ljungdahl pathway) is found in strictly anaerobic bacteria and archaea (Proteobacteria, Planctomycetes, Spirochaetes, and Euryarchaeota), some of which are methane-forming. A bifunctional enzyme, carbon monoxide dehydrogenase/acetyl-CoA synthase, catalyzes the reactions from CO2 to CO and from CO2 to a methyl group, and then to generate acetyl-CoA. (iii) The 3-hydroxypropionate bicycle is found in some green non-sulphur bacteria of the family Chloroflexaceae. In one complete turn of this bicycle, three molecules of bicarbonate are converted into one molecule of pyruvate. In addition, this bicycle provides the secondary benefit of useful intermediates for biosynthesis: acetyl-CoA, glyoxylate, and succinyl-CoA. (iv) The hydroxypropionate-hydroxybutyrate cycle is found in aerobic Crenarchaeota, Acidianus, Metallosphaera, and Sulfolobales. Some of the intermediates and the carboxylation reactions are the same as in the 3-hydroxypropionate bicycle. One complete turn of this cycle generates two molecules of acetyl-CoA, one of which is reutilized in the the cycle and the other is removed for cell material biosynthesis. (v) The dicarboxylate-hydroxybutyrate cycle was named after its intermediates: succinate (a kind of dicarboxylate) and hydroxybutyrate. This cycle has been found only in Ignicoccus hospitals, a strictly anaerobic hyperthermophilic archaea. Recent genome study suggests that this cycle may exist in Desulfurococcales (to which Ignicoccus belongs) and Thermoproteales (a taxon close to the origin of archaea). The first half of the cycle, from acetyl-CoA to succinate-CoA, corresponds to the reductive citric acid cycle and the latter half of the cycle, from succinate-CoA to two molecules of acetyl-CoA, corresponds to the hydroxypropionate-hydroxybutyrate cycle.

## Modules complete in this genome
* Phosphate acetyltransferase-acetate kinase pathway, acetyl-CoA => acetate (M00579)
